glycerol degradation to butanol in Saccharina japonica
Subsystem of sjapgem S.japonica carotenoid curated, a genome-scale metabolic model of Saccharina japonica. It holds 6 reactions and 34 genes.

1. enolase (2PGADEHYDRAT-RXN)
   2-phospho-D-glycerate ⇌ H2O + phosphoenolpyruvate  (cytosol)
   Genes: (SJ17529) or (SJ13450) or (SJ08386)

2. pyruvate kinase (PEPDEPHOS-RXN)
   phosphoenolpyruvate + ADP + H+ → ATP + pyruvate  (cytosol)
   Genes: (SJ13451) or (SJ17585) or (SJ18193) or (SJ18192)

3. phosphoglycerate mutase (3PGAREARR-RXN)
   2-phospho-D-glycerate ⇌ 3-phospho-D-glycerate  (cytosol)
   Genes: (SJ13678) or (SJ14916) or (SJ09590) or (SJ12497) or (SJ14704) or (SJ16156) or (SJ21024) or (SJ01345) or (SJ14984) or (SJ12299) or (SJ15529) or (SJ21685)

4. phosphoglycerate kinase (PHOSGLYPHOS-RXN)
   3-phospho-D-glycerate + ATP ⇌ 3-phospho-D-glyceroyl-phosphate + ADP  (cytosol)
   Genes: (SJ15971) or (SJ18020) or (SJ05024) or (SJ15992) or (SJ10780) or (SJ15991)

5. glyceraldehyde 3-phosphate dehydrogenase (GAPOXNPHOSPHN-RXN)
   D-glyceraldehyde 3-phosphate + phosphate + NAD+ ⇌ H+ + 3-phospho-D-glyceroyl-phosphate + NADH  (cytosol)
   Genes: (SJ07665) or (SJ05204) or (SJ00348) or (SJ14154) or (SJ05251)

6. triosephosphate isomerase (TRIOSEPISOMERIZATION-RXN)
   D-glyceraldehyde 3-phosphate ⇌ glycerone phosphate  (cytosol)
   Genes: (SJ15388) or (SJ21027) or (SJ07665) or (SJ10351) or (SJ11011)